Phenylalanine metabolism - Phyllobacterium meliloti
KEGG pathway pmel00360
Organism: Phyllobacterium meliloti (Prokaryotes > Bacteria > Alphaproteobacteria > Phyllobacterium)
Genes are placed on KEGG's reference pathway by orthology. The organism may not use every step.
Only part of this genome's gene assignments is listed here.
Class: Metabolism > Amino acid metabolism

[Reactions]
* trans-Cinnamate => cis-3-(3-Carboxyethenyl)-3,5-cyclohexadiene-1,2-diol. trans-Cinnamate + Oxygen + NADH + H+ <=> cis-3-(3-Carboxyethenyl)-3,5-cyclohexadiene-1,2-diol + NAD+ (R06783, EC 1.14.12.19). Catalysed by 3-phenylpropionate/trans-cinnamate dioxygenase ferredoxin component: LLE53_000640.
* 5-Carboxy-2-pentenoyl-CoA => (3S)-3-Hydroxyadipyl-CoA. 5-Carboxy-2-pentenoyl-CoA + H2O <=> (3S)-3-Hydroxyadipyl-CoA (R06942, EC 4.2.1.17). Catalysed by enoyl-CoA hydratase: LLE53_023780.
* Phenylpropanoate => cis-3-(Carboxy-ethyl)-3,5-cyclo-hexadiene-1,2-diol. Phenylpropanoate + Oxygen + NADH + H+ <=> cis-3-(Carboxy-ethyl)-3,5-cyclo-hexadiene-1,2-diol + NAD+ (R06782, EC 1.14.12.19). Catalysed by 3-phenylpropionate/trans-cinnamate dioxygenase ferredoxin component: LLE53_000640.
* L-Phenylalanine => L-Tyrosine. Tetrahydrobiopterin + L-Phenylalanine + Oxygen <=> Dihydrobiopterin + L-Tyrosine + H2O (R01795, EC 1.14.16.1). Catalysed by phenylalanine-4-hydroxylase: phhA (LLE53_012900).
